LPS core biosynthesis in Pseudonocardia alni

Class: Bacterial outer membrane biogenesis. Proteins placed by automatic annotation (unreviewed entries).

Other members. Genes: HDA37_000504 (A0A852VVX1)
